Organism: Algoriphagus yeomjeoni. Proteins placed by automatic annotation (unreviewed entries).

Sub-pathway: NH(3) and pyruvate from L-alanine
Step 1 of 1: alanine dehydrogenase (EC 1.4.1.1). Genes: LV83_03696 (A0A327P6R6)
  L-alanine + NAD(+) + H2O = pyruvate + NH4(+) + NADH + H(+) [RHEA:18405]

Pathway: L-alanine degradation via dehydrogenase pathway (amino-acid degradation) in Algoriphagus yeomjeoni.
